Organism: Ketogulonicigenium robustum. Proteins placed by automatic annotation (unreviewed entries).

Sub-pathway: GDP-L-fucose from GDP-alpha-D-mannose
Step 2 of 2: GDP-L-fucose synthase (EC 1.1.1.271). Genes: fcl (BVG79_00878, A0A1W6NYQ5)
  GDP-beta-L-fucose + NADP(+) = GDP-4-dehydro-alpha-D-rhamnose + NADPH + H(+) [RHEA:18885]

Pathway: GDP-L-fucose biosynthesis via de novo pathway (nucleotide-sugar biosynthesis) in Ketogulonicigenium robustum.
